One subsystem of EMBL GEMs Porphyromonas macacae DSM 20710 JCM 13914, a genome-scale metabolic model of Porphyromonas macacae DSM 20710 JCM 13914: 4 reactions and 5 genes.
The model file names no subsystems; reactions are grouped by the subsystem or pathway that their identifiers have in BiGG, VMH, KEGG or MetaCyc, so a group may be only a fragment of its pathway.

1. ATP-Citrate lyase, EC 4.1.3.6
   ATP + Citrate + CoA → Acetyl-CoA + ADP + Oxaloacetate + Phosphate  (cytosol)

2. Malate dehydrogenase, EC 1.1.1.37
   L-Malate + NAD+ ⇌ H+ + NADH + Oxaloacetate  (cytosol)
   Genes: WP_018360762.1 or WP_018360773.1

3. Oxoglutarate dehydrogenase (dihydrolipoamide S-succinyltransferase), EC 2.3.1.61
   CoA + S Succinyldihydrolipoamide → Succinyl-CoA + Dihydrolipoamide  (cytosol)

4. Fumarase, EC 4.2.1.2
   Fumarate + H2O ⇌ L-Malate  (cytosol)
   Genes: WP_018360844.1 or (WP_018360940.1 and WP_018360941.1)

Genes: WP_018360844.1, WP_018360940.1, WP_018360941.1, WP_018360762.1, WP_018360773.1

Subsystem: Citric Acid Cycle